Organism: Commensalibacter melissae. Proteins placed by automatic annotation (unreviewed entries).

Member: UDP-N-acetylglucosamine diphosphorylase (EC 2.7.7.23); glucosamine-1-phosphate N-acetyltransferase (EC 2.3.1.157). Genes: glmU (DK869_05485, A0A318MXU7)
  N-acetyl-alpha-D-glucosamine 1-phosphate + UTP + H(+) = UDP-N-acetyl-alpha-D-glucosamine + diphosphate [RHEA:13509]
  alpha-D-glucosamine 1-phosphate + acetyl-CoA = N-acetyl-alpha-D-glucosamine 1-phosphate + CoA + H(+) [RHEA:13725]
Member: UDP-3-O-(3-hydroxymyristoyl)glucosamine N-acyltransferase (EC 2.3.1.191). Genes: lpxD (DK869_01060, A0A318MYH3)
  a UDP-3-O-[(3R)-3-hydroxyacyl]-alpha-D-glucosamine + a (3R)-hydroxyacyl-[ACP] = a UDP-2-N,3-O-bis[(3R)-3-hydroxyacyl]-alpha-D-glucosamine + holo-[ACP] + H(+) [RHEA:53836]
Member: lipid-A-disaccharide synthase (EC 2.4.1.182). Genes: lpxB (DK869_04970, A0A318MXL4)
  a lipid X + a UDP-2-N,3-O-bis[(3R)-3-hydroxyacyl]-alpha-D-glucosamine = a lipid A disaccharide + UDP + H(+) [RHEA:67828]

Pathway: LPS lipid A biosynthesis (bacterial outer membrane biogenesis) in Commensalibacter melissae.
